XMP biosynthesis via de novo pathway in Oryctolagus cuniculus

Class: Purine metabolism. Proteins placed by automatic annotation (unreviewed entries).

Sub-pathway: XMP from IMP
Step 1 of 1: IMP dehydrogenase (EC 1.1.1.205). Genes: IMPDH1 (G1SIV0), IMPDH2 (G1TEA8)
  IMP + NAD(+) + H2O = XMP + NADH + H(+) [RHEA:11708]
